# Fatty acid elongation - Dermacentor silvarum
KEGG pathway dsv00062
Organism: Dermacentor silvarum (Eukaryotes > Animals > other Arthropods > Chelicerates)
The steps and any description are KEGG's general ones. This genome's genes are matched to them by orthology.
Class: Metabolism > Lipid metabolism

Fatty acid elongation in mitochondria (module M00085, complete in this genome)
1. Acyl-CoA + Acetyl-CoA => 3-Oxoacyl-CoA. Acyl-CoA + Acetyl-CoA <=> CoA + 3-Oxoacyl-CoA (R00391, EC 2.3.1.16). Catalysed by acetyl-CoA acyltransferase 2: yip2 (119433595); acetyl-CoA acyltransferase: Mtpbeta (119465931).
2. 3-Oxoacyl-CoA <=> (3S)-3-Hydroxyacyl-CoA. (3S)-3-Hydroxyacyl-CoA + NAD+ <=> 3-Oxoacyl-CoA + NADH + H+ (R01778, EC 1.1.1.211, 1.1.1.35). Catalysed by 3-hydroxyacyl-CoA dehydrogenase: 119436570; enoyl-CoA hydratase / long-chain 3-hydroxyacyl-CoA dehydrogenase: Mtpalpha (119465929).
3. (3S)-3-Hydroxyacyl-CoA <=> trans-2,3-Dehydroacyl-CoA. (3S)-3-Hydroxyacyl-CoA <=> trans-2,3-Dehydroacyl-CoA + H2O (R02685, EC 4.2.1.17). Catalysed by enoyl-CoA hydratase: 119452891; enoyl-CoA hydratase / long-chain 3-hydroxyacyl-CoA dehydrogenase: Mtpalpha.
4. trans-2,3-Dehydroacyl-CoA => Acyl-CoA. Acyl-CoA + NADP+ <=> trans-2,3-Dehydroacyl-CoA + NADPH + H+ (R07162, EC 1.3.1.38). Catalysed by mitochondrial enoyl-[acyl-carrier protein] reductase / trans-2-enoyl-CoA reductase: 119461104.
5. From the substrate of step 1: Butanoyl-CoA + Acetyl-CoA => 3-Oxohexanoyl-CoA. Acetyl-CoA + Butanoyl-CoA <=> CoA + 3-Oxohexanoyl-CoA (R01177, EC 2.3.1.16). Catalysed by acetyl-CoA acyltransferase 2: yip2; acetyl-CoA acyltransferase: Mtpbeta.
6. 3-Oxohexanoyl-CoA <=> (S)-Hydroxyhexanoyl-CoA. (S)-Hydroxyhexanoyl-CoA + NAD+ <=> 3-Oxohexanoyl-CoA + NADH + H+ (R04748, EC 1.1.1.211, 1.1.1.35). Catalysed by 3-hydroxyacyl-CoA dehydrogenase: 119436570; enoyl-CoA hydratase / long-chain 3-hydroxyacyl-CoA dehydrogenase: Mtpalpha.
7. (S)-Hydroxyhexanoyl-CoA <=> trans-Hex-2-enoyl-CoA. (S)-Hydroxyhexanoyl-CoA <=> trans-Hex-2-enoyl-CoA + H2O (R04749, EC 4.2.1.17). Catalysed by enoyl-CoA hydratase: 119452891; enoyl-CoA hydratase / long-chain 3-hydroxyacyl-CoA dehydrogenase: Mtpalpha.
8. trans-Hex-2-enoyl-CoA => Hexanoyl-CoA. trans-Hex-2-enoyl-CoA + NADPH + H+ <=> Hexanoyl-CoA + NADP+ (R06985, EC 1.3.1.38). Catalysed by mitochondrial enoyl-[acyl-carrier protein] reductase / trans-2-enoyl-CoA reductase: 119461104.
9. Hexanoyl-CoA + Acetyl-CoA => 3-Oxooctanoyl-CoA. Hexanoyl-CoA + Acetyl-CoA <=> CoA + 3-Oxooctanoyl-CoA (R04747, EC 2.3.1.16). Catalysed by acetyl-CoA acyltransferase 2: yip2; acetyl-CoA acyltransferase: Mtpbeta.
10. 3-Oxooctanoyl-CoA <=> (S)-3-Hydroxyoctanoyl-CoA. (S)-3-Hydroxyoctanoyl-CoA + NAD+ <=> 3-Oxooctanoyl-CoA + NADH + H+ (R04745, EC 1.1.1.211, 1.1.1.35). Catalysed by 3-hydroxyacyl-CoA dehydrogenase: 119436570; enoyl-CoA hydratase / long-chain 3-hydroxyacyl-CoA dehydrogenase: Mtpalpha.
11. (S)-3-Hydroxyoctanoyl-CoA <=> trans-Oct-2-enoyl-CoA. (S)-3-Hydroxyoctanoyl-CoA <=> trans-Oct-2-enoyl-CoA + H2O (R04746, EC 4.2.1.17). Catalysed by enoyl-CoA hydratase: 119452891; enoyl-CoA hydratase / long-chain 3-hydroxyacyl-CoA dehydrogenase: Mtpalpha.
12. trans-Oct-2-enoyl-CoA => Octanoyl-CoA. Octanoyl-CoA + NADP+ <=> trans-Oct-2-enoyl-CoA + NADPH + H+ (R03776, EC 1.3.1.38). Catalysed by mitochondrial enoyl-[acyl-carrier protein] reductase / trans-2-enoyl-CoA reductase: 119461104.
13. Octanoyl-CoA + Acetyl-CoA => 3-Oxodecanoyl-CoA. Octanoyl-CoA + Acetyl-CoA <=> CoA + 3-Oxodecanoyl-CoA (R03778, EC 2.3.1.16). Catalysed by acetyl-CoA acyltransferase 2: yip2; acetyl-CoA acyltransferase: Mtpbeta.
14. 3-Oxodecanoyl-CoA <=> (S)-Hydroxydecanoyl-CoA. (S)-Hydroxydecanoyl-CoA + NAD+ <=> 3-Oxodecanoyl-CoA + NADH + H+ (R04743, EC 1.1.1.211, 1.1.1.35). Catalysed by 3-hydroxyacyl-CoA dehydrogenase: 119436570; enoyl-CoA hydratase / long-chain 3-hydroxyacyl-CoA dehydrogenase: Mtpalpha.
15. (S)-Hydroxydecanoyl-CoA <=> trans-Dec-2-enoyl-CoA. (S)-Hydroxydecanoyl-CoA <=> trans-Dec-2-enoyl-CoA + H2O (R04744, EC 4.2.1.17). Catalysed by enoyl-CoA hydratase: 119452891; enoyl-CoA hydratase / long-chain 3-hydroxyacyl-CoA dehydrogenase: Mtpalpha.
16. trans-Dec-2-enoyl-CoA => Decanoyl-CoA. Decanoyl-CoA + NADP+ <=> trans-Dec-2-enoyl-CoA + NADPH + H+ (R04753, EC 1.3.1.38). Catalysed by mitochondrial enoyl-[acyl-carrier protein] reductase / trans-2-enoyl-CoA reductase: 119461104.
17. Decanoyl-CoA + Acetyl-CoA => 3-Oxododecanoyl-CoA. Decanoyl-CoA + Acetyl-CoA <=> CoA + 3-Oxododecanoyl-CoA (R04742, EC 2.3.1.16). Catalysed by acetyl-CoA acyltransferase 2: yip2; acetyl-CoA acyltransferase: Mtpbeta.
18. 3-Oxododecanoyl-CoA <=> (S)-3-Hydroxydodecanoyl-CoA. (S)-3-Hydroxydodecanoyl-CoA + NAD+ <=> 3-Oxododecanoyl-CoA + NADH + H+ (R04741, EC 1.1.1.211, 1.1.1.35). Catalysed by 3-hydroxyacyl-CoA dehydrogenase: 119436570; enoyl-CoA hydratase / long-chain 3-hydroxyacyl-CoA dehydrogenase: Mtpalpha.
19. (S)-3-Hydroxydodecanoyl-CoA <=> 2-trans-Dodecenoyl-CoA. (S)-3-Hydroxydodecanoyl-CoA <=> 2-trans-Dodecenoyl-CoA + H2O (R04170, EC 4.2.1.17). Catalysed by enoyl-CoA hydratase: 119452891; enoyl-CoA hydratase / long-chain 3-hydroxyacyl-CoA dehydrogenase: Mtpalpha.
20. 2-trans-Dodecenoyl-CoA => Lauroyl-CoA. Lauroyl-CoA + NADP+ <=> 2-trans-Dodecenoyl-CoA + NADPH + H+ (R03856, EC 1.3.1.38). Catalysed by mitochondrial enoyl-[acyl-carrier protein] reductase / trans-2-enoyl-CoA reductase: 119461104.
21. Lauroyl-CoA + Acetyl-CoA => 3-Oxotetradecanoyl-CoA. Lauroyl-CoA + Acetyl-CoA <=> CoA + 3-Oxotetradecanoyl-CoA (R03858, EC 2.3.1.16). Catalysed by acetyl-CoA acyltransferase 2: yip2; acetyl-CoA acyltransferase: Mtpbeta.
22. 3-Oxotetradecanoyl-CoA <=> (S)-3-Hydroxytetradecanoyl-CoA. (S)-3-Hydroxytetradecanoyl-CoA + NAD+ <=> 3-Oxotetradecanoyl-CoA + NADH (R04739, EC 1.1.1.211, 1.1.1.35). Catalysed by 3-hydroxyacyl-CoA dehydrogenase: 119436570; enoyl-CoA hydratase / long-chain 3-hydroxyacyl-CoA dehydrogenase: Mtpalpha.
23. (S)-3-Hydroxytetradecanoyl-CoA <=> trans-Tetradec-2-enoyl-CoA. (S)-3-Hydroxytetradecanoyl-CoA <=> trans-Tetradec-2-enoyl-CoA + H2O (R04740, EC 4.2.1.17). Catalysed by enoyl-CoA hydratase: 119452891; enoyl-CoA hydratase / long-chain 3-hydroxyacyl-CoA dehydrogenase: Mtpalpha.
24. trans-Tetradec-2-enoyl-CoA => Tetradecanoyl-CoA. Tetradecanoyl-CoA + NADP+ <=> trans-Tetradec-2-enoyl-CoA + NADPH + H+ (R03989, EC 1.3.1.38). Catalysed by mitochondrial enoyl-[acyl-carrier protein] reductase / trans-2-enoyl-CoA reductase: 119461104.
25. Tetradecanoyl-CoA + Acetyl-CoA => 3-Oxopalmitoyl-CoA. Tetradecanoyl-CoA + Acetyl-CoA <=> CoA + 3-Oxopalmitoyl-CoA (R03991, EC 2.3.1.16). Catalysed by acetyl-CoA acyltransferase 2: yip2; acetyl-CoA acyltransferase: Mtpbeta.
26. 3-Oxopalmitoyl-CoA <=> (S)-3-Hydroxyhexadecanoyl-CoA. (S)-3-Hydroxyhexadecanoyl-CoA + NAD+ <=> 3-Oxopalmitoyl-CoA + NADH + H+ (R04737, EC 1.1.1.211, 1.1.1.35). Catalysed by 3-hydroxyacyl-CoA dehydrogenase: 119436570; enoyl-CoA hydratase / long-chain 3-hydroxyacyl-CoA dehydrogenase: Mtpalpha.
27. (S)-3-Hydroxyhexadecanoyl-CoA <=> trans-Hexadec-2-enoyl-CoA. (S)-3-Hydroxyhexadecanoyl-CoA <=> trans-Hexadec-2-enoyl-CoA + H2O (R04738, EC 4.2.1.17). Catalysed by enoyl-CoA hydratase: 119452891; enoyl-CoA hydratase / long-chain 3-hydroxyacyl-CoA dehydrogenase: Mtpalpha.
28. trans-Hexadec-2-enoyl-CoA => Palmitoyl-CoA. Palmitoyl-CoA + NADP+ <=> trans-Hexadec-2-enoyl-CoA + NADPH + H+ (R01278, EC 1.3.1.38). Catalysed by mitochondrial enoyl-[acyl-carrier protein] reductase / trans-2-enoyl-CoA reductase: 119461104.

Further reactions
* Palmitoyl-CoA => Hexadecanoic acid. Palmitoyl-CoA + H2O <=> CoA + Hexadecanoic acid (R01274, EC 3.1.2.22). Catalysed by palmitoyl-protein thioesterase: 119436585.
* Malonyl-CoA + Very-long-chain acyl-CoA => Very-long-chain 3-oxoacyl-CoA. Very-long-chain acyl-CoA + Malonyl-CoA <=> Very-long-chain 3-oxoacyl-CoA + CO2 + CoA (R10825, EC 2.3.1.199). Catalysed by elongation of very long chain fatty acids protein 6: Baldspot (119436381); elongation of very long chain fatty acids protein 4: 119436195, 119448111, 119448112, 119448114, 119448117, 119448139, 119448141, 119448142, 119448632, 119449099, 119449153, 119450054, 119450057, 119450108, 119450109, 119450110, 119450112, 119450114, 119450115, 119450176, 119450178, 119450180, 119450239, 119450404, 119450405, 119451003, 119460838, 119461352, 119461353, 119461372, 119461620, 119462058, 119462059, 119462181, 119462683, 119462686, 119462687, 119463601, 119463608; elongation of very long chain fatty acids protein 7: 119434136, 119434819, 119435204, 119448115, 119448132, 119448133, 119448134, 119448135, 119448185, 119448186, 119448217, 119448278, 119448630, 119448888, 119450103, 119450129, 119450130, 119450174, 119450175, 119450341, 119460982, 119461675, 119462176, 119462372, 119462813.
* Very-long-chain 3-oxoacyl-CoA => Very-long-chain (3R)-3-hydroxyacyl-CoA. Very-long-chain (3R)-3-hydroxyacyl-CoA + NADP+ <=> Very-long-chain 3-oxoacyl-CoA + NADPH + H+ (R10826, EC 1.1.1.330). Catalysed by 17beta-estradiol 17-dehydrogenase / very-long-chain 3-oxoacyl-CoA reductase: 119464487.
* Very-long-chain (3R)-3-hydroxyacyl-CoA => Very-long-chain trans-2,3-dehydroacyl-CoA. Very-long-chain (3R)-3-hydroxyacyl-CoA <=> Very-long-chain trans-2,3-dehydroacyl-CoA + H2O (R10827, EC 4.2.1.134). Catalysed by very-long-chain (3R)-3-hydroxyacyl-CoA dehydratase: Hacd1 (119433578), Hacd2 (119442659).
* Very-long-chain trans-2,3-dehydroacyl-CoA => Long-chain acyl-CoA. Very-long-chain acyl-CoA + NADP+ <=> Very-long-chain trans-2,3-dehydroacyl-CoA + NADPH + H+ (R10828, EC 1.3.1.93). Catalysed by very-long-chain enoyl-CoA reductase: 119432651, Sc2 (119433389).

Modules complete in this genome
* Fatty acid elongation in endoplasmic reticulum (M00415)
* Fatty acid elongation in mitochondria (M00085)
